Organism: Prunus avium
Source: SweetcherryCyc enzyme list, placed on PMN pathways by enzyme name (computationally predicted pathway/genome database)

Steps:
1. 2 geranylgeranyl diphosphate => prephytoene diphosphate + diphosphate (EC 2.5.1.32)
   no enzyme is linked to this step in the database
2. prephytoene diphosphate => 15-cis-phytoene + diphosphate (EC 2.5.1.32)
   no enzyme is linked to this step in the database
3. 15-cis-phytoene + a plastoquinone => 15,9'-di-cis-phytofluene + a plastoquinol
   enzyme: 15-cis-phytoene desaturase, encoded by PAV_SC0000373.1_G720.1.MK
   enzyme: 15-cis phytoene desaturase, encoded by PAV_SC0000017.1_G540.1.MK
4. 15,9'-di-cis-phytofluene + a plastoquinone => 9,15,9'-tri-cis-ζ-carotene + a plastoquinol
   enzyme: 15-cis-phytoene desaturase, encoded by PAV_SC0000373.1_G720.1.MK
   enzyme: 15-cis phytoene desaturase, encoded by PAV_SC0000017.1_G540.1.MK
5. 9,15,9'-tri-cis-ζ-carotene <=> 9,9'-di-cis-ζ-carotene (EC 5.2.1.12; spontaneous)
   enzyme: zeta-carotene isomerase, encoded by PAV_SC0000017.1_G1330.1.MK
6. 9,9'-di-cis-ζ-carotene + an electron-transfer quinone => 7,9,9'-cis-neurosporene + an electron-transfer quinol
   no enzyme is linked to this step in the database
7. 7,9,9'-cis-neurosporene + an electron-transfer quinone => prolycopene + an electron-transfer quinol
   no enzyme is linked to this step in the database
8. prolycopene => all-trans-lycopene (EC 5.2.1.13)
   enzyme: prolycopene isomerase, encoded by PAV_SC0001196.1_G1250.1.MK, PAV_SC0000004.1_G050.1.MK

Genes (5): PAV_SC0000373.1_G720.1.MK, PAV_SC0000017.1_G540.1.MK, Z-ISO, PAV_SC0001196.1_G1250.1.MK, CRTISO

This is the pathway trans-lycopene biosynthesis II (oxygenic phototrophs and green sulfur bacteria)

Identifier: PWY-6475
Pathway class: Lycopene Biosynthesis
Part of: superpathway of carotenoid biosynthesis in plants
Linked pathways: geranylgeranyl diphosphate -> geranylgeranyl diphosphate biosynthesis
Evidence in the reference record: computational

Summary (from the reference record of this pathway):
General Background all-trans-lycopene is a bright red carotenoid pigment and phytochemical found in many photosynthetic organisms. Its name is derived from the name of the tomato plant, Solanum lycopersicum, in which it is found in large amounts. all-trans-lycopene is an important intermediate in the biosynthesis of many carotenoids, which are responsible for pigmentation, photosynthesis, and photo-protection in plants, algae, and other photosynthetic organisms. About This Pathway The first committed step of carotenoid biosynthesis is that of the formation of 15-cis-phytoene from all-trans-geranyl-geranyl diphosphate. This conversion is in fact a two-step reaction catalyzed by the enzyme phytoene synthase. Bacteria and plants differ in their conversion of 15-cis-phytoene to all-trans-lycopene. This pathway describes the pathway found in plant and cyanobacteria, while the bacterial pathway is described in trans-lycopene biosynthesis I (bacteria). The first committed step of carotenoid biosynthesis is that of the formation of 15-cis-phytoene from all-trans-geranyl-geranyl diphosphate. This conversion is in fact a two-step reaction catalyzed by the enzyme phytoene synthase. In plants 15-cis-phytoene then undergoes a series of four desaturation reactions leading to the formation of all-trans-lycopene via 9,15,9'-tri-cis-ζ-carotene, 9,9'-di-cis-ζ-carotene and prolycopene. To catalyze this transofrmation, plants and cyanobacteria require two phylogenetically related desaturases and two isomerases, encoded by PDS, Z-ISO, ZDS and CRTISO. The first desaturase, phytoene desaturase (PDS), removes two hydrogens and introduces trans double bonds at 11 and 11', along with a cis bond at the 9 and 9' double bond positions, producing 9,15,9'-tri-cis-ζ-carotene which is isomerized at the 15-cis double bond to 9,9'-di-cis-ζ-carotene by ζ-carotene isomerase (Z-ISO). The downstream steps in the pathway are still under investigation. In one proposed route for all-trans-lycopene formation, the second desaturase, ζ-carotene desaturase (ZDS), removes two hydrogens and introduces cis double bonds at the 7 and 7' positions, leading to formation of conjugated cis double bonds at 7,9 and 7', 9'. Finally, the second isomerase, carotene isomerase (CRTISO), isomerizes the cis double bonds at 7,9 and 7', 9', producing all-trans-lycopene [PMID 18948076, 20335404]. The accumulation of prolycopene in tangerine tomato mutants [PMID 15557094], as well as the biochemical activities tested for CRTISO and ZDS support the existence of this branch of the pathway [PMID 18948076, 15557094]. However, in vitro enzymatic assays reveal that carotene isomerase (CRTISO) can also act directly on 7,9,9'-cis-neurosporene indicating that an isomerization of this intermediate might precede the second desaturation. If this is the case, then the following reaction from 9'-cis-neurosporene to 7',9'-cis-lycopene would be expected to be catalyzed by a ZDS enzyme. The final proposed step in this pathway has not been experimentally verified but researchers hypothesize that CRTISO would catalyze this alternate reaction that leads to the production of all-trans-lycopene [PMID 15557094]. Additional assays revealed that plants use oxidized plastoquinones as electron acceptors in the desaturation sequence. Further research will be required to determine whether different plant species use one or more of these alternative routes for producing all-trans-lycopene in vivo.
